One subsystem of EMBL GEMs Porphyromonas catoniae ATCC 51270, a genome-scale metabolic model of Porphyromonas catoniae ATCC 51270: 10 reactions and 11 genes.
The model file names no subsystems; reactions are grouped by the subsystem or pathway that their identifiers have in BiGG, VMH, KEGG or MetaCyc, so a group may be only a fragment of its pathway.

reaction | equation | compartment | EC | gene rule | PMID
3-deoxy-D-arabino-heptulosonate 7-phosphate synthetase | D-Erythrose 4-phosphate + H2O + Phosphoenolpyruvate => 2-Dehydro-3-deoxy-D-arabino-heptonate 7-phosphate + Phosphate | cytosol | 2.5.1.54 | WP_044168727.1 | -
3-dehydroquinate synthase | 2-Dehydro-3-deoxy-D-arabino-heptonate 7-phosphate => 3-Dehydroquinate + Phosphate | cytosol | 4.2.3.4 | WP_052328718.1 | -
3-dehydroquinate dehydratase, irreversible | 3-Dehydroquinate => 3-Dehydroshikimate + H2O | cytosol | 4.2.1.10 | WP_044168290.1 | -
Shikimate dehydrogenase | 3-Dehydroshikimate + H+ + Nicotinamide adenine dinucleotide phosphate - reduced <=> Nicotinamide adenine dinucleotide phosphate + Shikimate | cytosol | 1.1.1.282 | WP_044168165.1 | -
Shikimate kinase | ATP + Shikimate => ADP + H+ + Shikimate 5-phosphate | cytosol | 2.7.1.71 | WP_044167974.1 | -
3-phosphoshikimate 1-carboxyvinyltransferase | Phosphoenolpyruvate + Shikimate 5-phosphate <=> 5-O-(1-Carboxyvinyl)-3-phosphoshikimate + Phosphate | cytosol | 2.5.1.19 | WP_044168116.1 | -
Chorismate synthase | 5-O-(1-Carboxyvinyl)-3-phosphoshikimate => Chorismate + Phosphate | cytosol | 4.2.3.5 | WP_044169424.1 | -
Chorismate mutase | Chorismate => Prephenate | cytosol | 5.4.99.5 | WP_044168727.1 | -
Prephenate dehydratase | H+ + Prephenate => CO2 + H2O + Phenylpyruvate | cytosol | 4.2.1.91 | - | -
Indolepyruvate ferredoxin oxidoreductase (phenylpyvurate) | Coenzyme A + Phenylpyruvate + Ferredoxin (oxidized form 4:2) <=> CO2 + H+ + Phenylacetyl-CoA + Ferredoxin (reduced form 4:2) | cytosol | - | WP_005468821.1 and WP_044169337.1 and WP_044169338.1 and WP_081748432.1 | -

Subsystem: Tyrosine, Tryptophan, and Phenylalanine Metabolism